Metabolic network rhea_AGRFC of Agrobacterium fabrum (strain C58 / ATCC 33970) (Agrobacterium tumefaciens (strain C58)): one group of reactions.

- peptide-methionine (S)-S-oxide reductase: [thioredoxin]-dithiol + L-methionyl-(S)-S-oxide-[protein] <=> [thioredoxin]-disulfide + L-methionyl-[protein] + H2O [generic compartment 1]. Genes: msrA
- peptide-methionine (S)-S-oxide reductase: [thioredoxin]-dithiol + L-methionine (S)-S-oxide <=> [thioredoxin]-disulfide + L-methionine + H2O [generic compartment 1]. Genes: msrA
- adenylyl-sulfate reductase (thioredoxin): [thioredoxin]-dithiol + adenosine 5'-phosphosulfate <=> [thioredoxin]-disulfide + AMP + sulfite [generic compartment 1]. Genes: ATU_RS04025
- peptide-methionine (R)-S-oxide reductase: [thioredoxin]-dithiol + L-methionyl-(R)-S-oxide-[protein] <=> [thioredoxin]-disulfide + L-methionyl-[protein] + H2O [generic compartment 1]. Genes: msrB

Group: Oxidoreductases: acting on a sulfur group of donors (EC 1.8)
